# Solute transport > porins > outer membrane porin (OEP40)

Organism: Trochodendron aralioides
Source: MapMan bin assignment (PLAZA 5.0)

Genes assigned to this bin (3):
- TAR369G0455
- TAR623G0275
- TAR636G2618

Identifier: 24.4.6
Parent bin: Solute transport > porins
